Lysine biosynthesis - Propionibacterium acidifaciens
KEGG pathway pacd00300
Organism: Propionibacterium acidifaciens (Prokaryotes > Bacteria > Actinomycetota > Propionibacterium)
The steps and any description are KEGG's general ones. This genome's genes are matched to them by orthology.
Class: Metabolism > Amino acid metabolism

Lysine biosynthesis, succinyl-DAP pathway, aspartate => lysine (module M00016, complete in this genome)
(1) L-Aspartate => 4-Phospho-L-aspartate. ATP + L-Aspartate <=> ADP + 4-Phospho-L-aspartate (R00480, EC 2.7.2.4). Catalysed by aspartate kinase: EGX94_07940.
(2) 4-Phospho-L-aspartate => L-Aspartate 4-semialdehyde. L-Aspartate 4-semialdehyde + Orthophosphate + NADP+ <=> 4-Phospho-L-aspartate + NADPH + H+ (R02291, EC 1.2.1.11). Catalysed by aspartate-semialdehyde dehydrogenase: EGX94_08465.
(3) L-Aspartate 4-semialdehyde => (2S,4S)-4-Hydroxy-2,3,4,5-tetrahydrodipicolinate. L-Aspartate 4-semialdehyde + Pyruvate <=> (2S,4S)-4-Hydroxy-2,3,4,5-tetrahydrodipicolinate + H2O (R10147, EC 4.3.3.7). Catalysed by 4-hydroxy-tetrahydrodipicolinate synthase: dapA (EGX94_03225), EGX94_05480, dapA (EGX94_12150).
(4) (2S,4S)-4-Hydroxy-2,3,4,5-tetrahydrodipicolinate => 2,3,4,5-Tetrahydrodipicolinate. 2,3,4,5-Tetrahydrodipicolinate + NAD+ + H2O <=> (2S,4S)-4-Hydroxy-2,3,4,5-tetrahydrodipicolinate + NADH + H+ (R04198, EC 1.17.1.8). Catalysed by 4-hydroxy-tetrahydrodipicolinate reductase: EGX94_10485. Alternatively: 2,3,4,5-Tetrahydrodipicolinate + NADP+ + H2O <=> (2S,4S)-4-Hydroxy-2,3,4,5-tetrahydrodipicolinate + NADPH + H+ (R04199, EC 1.17.1.8). Catalysed by 4-hydroxy-tetrahydrodipicolinate reductase: EGX94_10485.
(5) 2,3,4,5-Tetrahydrodipicolinate => N-Succinyl-2-L-amino-6-oxoheptanedioate. Succinyl-CoA + 2,3,4,5-Tetrahydrodipicolinate + H2O <=> CoA + N-Succinyl-2-L-amino-6-oxoheptanedioate (R04365, EC 2.3.1.117). Catalysed by 2,3,4,5-tetrahydropyridine-2,6-dicarboxylate N-succinyltransferase: dapD (EGX94_03270).
(6) N-Succinyl-2-L-amino-6-oxoheptanedioate <=> N-Succinyl-LL-2,6-diaminoheptanedioate. N-Succinyl-LL-2,6-diaminoheptanedioate + 2-Oxoglutarate <=> N-Succinyl-2-L-amino-6-oxoheptanedioate + L-Glutamate (R04475, EC 2.6.1.17). Catalysed by acetylornithine/N-succinyldiaminopimelate aminotransferase: EGX94_01980.
(7) N-Succinyl-LL-2,6-diaminoheptanedioate => LL-2,6-Diaminoheptanedioate. N-Succinyl-LL-2,6-diaminoheptanedioate + H2O <=> Succinate + LL-2,6-Diaminoheptanedioate (R02734, EC 3.5.1.18). Catalysed by succinyl-diaminopimelate desuccinylase: EGX94_03265.
(8) LL-2,6-Diaminoheptanedioate <=> meso-2,6-Diaminoheptanedioate (R02735, EC 5.1.1.7). Catalysed by diaminopimelate epimerase: EGX94_11005.
(9) meso-2,6-Diaminoheptanedioate => L-Lysine. meso-2,6-Diaminoheptanedioate <=> L-Lysine + CO2 (R00451, EC 4.1.1.20). Catalysed by diaminopimelate decarboxylase: lysA (EGX94_00320).

Further reactions
* 2-Oxoadipate <=> L-2-Aminoadipate. L-2-Aminoadipate + 2-Oxoglutarate <=> 2-Oxoadipate + L-Glutamate (R01939, EC 2.6.1.39). Catalysed by 2-aminoadipate transaminase: EGX94_06780.
* meso-2,6-Diaminoheptanedioate => UDP-N-acetylmuramoyl-L-alanyl-gamma-D-glutamyl-meso-2,6-diaminopimelate. ATP + UDP-N-acetylmuramoyl-L-alanyl-D-glutamate + meso-2,6-Diaminoheptanedioate <=> ADP + Orthophosphate + UDP-N-acetylmuramoyl-L-alanyl-gamma-D-glutamyl-meso-2,6-diaminopimelate (R02788, EC 6.3.2.13). Catalysed by UDP-N-acetylmuramoyl-L-alanyl-D-glutamate--2,6-diaminopimelate ligase: EGX94_09825.
* UDP-N-acetylmuramoyl-L-alanyl-gamma-D-glutamyl-meso-2,6-diaminopimelate => UDP-N-acetylmuramoyl-L-alanyl-D-glutamyl-6-carboxy-L-lysyl-D-alanyl-D-alanine. ATP + UDP-N-acetylmuramoyl-L-alanyl-gamma-D-glutamyl-meso-2,6-diaminopimelate + D-Alanyl-D-alanine <=> ADP + Orthophosphate + UDP-N-acetylmuramoyl-L-alanyl-D-glutamyl-6-carboxy-L-lysyl-D-alanyl-D-alanine (R04617, EC 6.3.2.10). Catalysed by UDP-N-acetylmuramoyl-tripeptide--D-alanyl-D-alanine ligase: murF (EGX94_09830).
* L-Homoserine <=> L-Aspartate 4-semialdehyde. L-Homoserine + NAD+ <=> L-Aspartate 4-semialdehyde + NADH + H+ (R01773, EC 1.1.1.3). Catalysed by homoserine dehydrogenase: EGX94_00315.
* L-Homoserine <=> L-Aspartate 4-semialdehyde. L-Homoserine + NADP+ <=> L-Aspartate 4-semialdehyde + NADPH + H+ (R01775, EC 1.1.1.3). Catalysed by homoserine dehydrogenase: EGX94_00315.

Modules complete in this genome
* Lysine biosynthesis, succinyl-DAP pathway, aspartate => lysine (M00016)
